EMBL GEMs Flavobacterium ummariense DS 12: Inorganic Ion Transport and Metabolism
Organism: Flavobacterium ummariense DS 12
28 reactions and 18 genes.
The model file names no subsystems; reactions are grouped by the subsystem or pathway that their identifiers have in BiGG, VMH, KEGG or MetaCyc, so a group may be only a fragment of its pathway.

- Arsenate + 2 Reduced glutathione -> Arsenite + Oxidized glutathione + H2O in the cytosol. Arsenate reductase (EC 1.20.4.1), encoded by WP_091521689.1.
- Calcium [cytosol] + Sodium [periplasm] <-> Sodium [cytosol] + Calcium [periplasm]. Calcium / sodium antiporter (1:1), no gene assigned.
- H+ [cytosol] + 2 Chloride [periplasm] -> 2 Chloride [cytosol] + H+ [periplasm]. Chloride transport out via proton antiport (2:1) (periplasm), encoded by WP_091519488.1.
- 4 Cu+ + 4 H+ + O2 -> 4 Cu2+ + 2 H2O in the periplasm. Cuprous Oxidase (Cu+1) (EC 1.16.3), encoded by WP_091526534.1.
- Cu2+ [periplasm] -> Cu2+ [cytosol]. Copper transport in via permease (no H+), encoded by WP_091518754.1.
- ATP [cytosol] + Cu2+ [cytosol] + H2O [cytosol] -> ADP [cytosol] + H+ [cytosol] + Phosphate [cytosol] + Cu2+ [periplasm]. Copper (Cu+2) ABC transporter (periplasm) (EC 3.6.3.4), encoded by WP_091517410.1.
- H+ [periplasm] + Potassium [periplasm] -> H+ [cytosol] + Potassium [cytosol]. Potassium transport in via proton symport (periplasm), encoded by WP_091518283.1.
- ATP [cytosol] + H2O [cytosol] + Magnesium [periplasm] -> ADP [cytosol] + H+ [cytosol] + Magnesium [cytosol] + Phosphate [cytosol]. Magnesium (Mg+2) ABC transporter (ubtake, periplasm) (EC 3.6.3.2), encoded by WP_091526136.1.
- Sodium [cytosol] + 2 H+ [periplasm] -> 2 H+ [cytosol] + Sodium [periplasm]. Sodium proton antiporter (H:NA is 2) (periplasm), encoded by WP_091525947.1.
- Sodium [cytosol] + H+ [periplasm] -> H+ [cytosol] + Sodium [periplasm]. Sodium transport out via proton antiport (cytoplasm to periplasm), encoded by WP_091517324.1 or WP_091522345.1 or WP_091526301.1.
- Ammonium [periplasm] <-> Ammonium [cytosol]. Ammonia reversible transport (periplasm), spontaneous (no gene).
- Nickel [cytosol] + H+ [periplasm] -> H+ [cytosol] + Nickel [periplasm]. Nickle (Ni+2) transport out via proton antiport (periplasm), encoded by WP_091523940.1 or WP_091526201.1.
- O2 [periplasm] <-> O2 [cytosol]. O2 transport via diffusion (periplasm), spontaneous (no gene).
- H+ [periplasm] + Phosphate [periplasm] <-> H+ [cytosol] + Phosphate [cytosol]. Phosphate reversible transport via symport (periplasm), encoded by WP_091525362.1.
- H+ [periplasm] + Sulfate [periplasm] -> H+ [cytosol] + Sulfate [cytosol]. Sulfate transport in via proton symport (periplasm to cytoplasm), no gene assigned.
- Cadmium [cytosol] + H+ [periplasm] -> H+ [cytosol] + Cadmium [periplasm]. Cadmium (Cd+2) transport out via proton antiport (periplasm), encoded by WP_091523940.1 or WP_091526201.1.
- Cadmium [periplasm] -> Cadmium [cytosol]. Cadmium (+2) transport in via permease (no H+), encoded by WP_091518754.1.
- Co2+ [cytosol] + H+ [periplasm] -> H+ [cytosol] + Co2+ [periplasm]. Cobalt (Co+2) transport out via proton antiport (periplasm), encoded by WP_091523940.1 or WP_091526201.1.
- Co2+ [periplasm] -> Co2+ [cytosol]. Cobalt transport in via permease (no H+), encoded by WP_091518754.1.
- ATP [cytosol] + H2O [cytosol] + Fe2+ [periplasm] -> ADP [cytosol] + Fe2+ [cytosol] + H+ [cytosol] + Phosphate [cytosol]. Iron (II) transport via ABC system (periplasm), encoded by WP_091522320.1 or WP_091522607.1 or WP_091526536.1.
- Fe2+ [cytosol] + H+ [periplasm] -> H+ [cytosol] + Fe2+ [periplasm]. Iron (Fe+2) transport out via proton antiport (periplasm), encoded by WP_091526201.1.
- Fe2+ [periplasm] -> Fe2+ [cytosol]. Iron (+2) transport in via permease (no H+), encoded by WP_091518754.1.
- 4 Fe2+ + 4 H+ + O2 -> 4 Fe3+ + 2 H2O in the periplasm. Ferroxidase (EC 1.16.3.1), encoded by WP_091526534.1.
- Mn2+ [cytosol] + H+ [periplasm] -> H+ [cytosol] + Mn2+ [periplasm]. Manganese (Mn+2) transport out via proton antiport (periplasm), encoded by WP_091523940.1 or WP_091526201.1.
- Mn2+ [periplasm] -> Mn2+ [cytosol]. Manganese transport in via permease (no H+), encoded by WP_091518754.1.
- ATP [cytosol] + H2O [cytosol] + Zinc [cytosol] -> ADP [cytosol] + H+ [cytosol] + Phosphate [cytosol] + Zinc [periplasm]. Zinc (Zn+2) ABC transporter, efflux (periplasm) (EC 3.6.3.5), encoded by WP_051230782.1.
- Zinc [periplasm] -> Zinc [cytosol]. Zinc transport in via permease (no H+), encoded by WP_091518754.1.
- Zinc [cytosol] + H+ [periplasm] -> H+ [cytosol] + Zinc [periplasm]. Zinc (Zn+2) transport out via proton antiport (periplasm), encoded by WP_091523940.1 or WP_091526201.1.